Nucleotide excision repair - Wolbachia endosymbiont of Aedes albopictus
KEGG pathway weq03420
Organism: Wolbachia endosymbiont of Aedes albopictus (Prokaryotes > Bacteria > Alphaproteobacteria > Wolbachia)
Genes are placed on KEGG's reference pathway by orthology. The organism may not use every step.
Class: Genetic Information Processing > Replication and repair

[Genes]
- uvrA (NHG98_01390): excinuclease ABC subunit UvrA [K03701]
- uvrB (NHG98_00595): excinuclease ABC subunit UvrB [K03702]
- uvrC (NHG98_01655): excinuclease ABC subunit UvrC [K03703]
- NHG98_03950: UvrD-helicase domain-containing protein [K03657; EC 5.6.2.4]
- ligA (NHG98_03505): NAD-dependent DNA ligase LigA [K01972; EC 6.5.1.2]
